One subsystem of 54006.4 (emmamglass/ProbioticsAndWomensHealth), a genome-scale metabolic model of Aedoeadaptatus ivorii: 8 reactions and 8 genes.
The model file names no subsystems; reactions are grouped by the subsystem or pathway that their identifiers have in BiGG, VMH, KEGG or MetaCyc, so a group may be only a fragment of its pathway.
Gene identifiers with a prefix, such as sgw:D7D53_08765, appear to be sequence matches in KEGG and can belong to other species.

- Chitobiose + H2O ⇌ 2 N-Acetyl-beta-D-glucosamine in the cytosol. chitobiose N-acetylglucosaminohydrolase (EC 3.2.1.52), encoded by sgw:D7D53_08765 or hhd:HBHAL_2473 or plw:D5F53_14525.
- NADP + UDP-MurNAc ⇌ UDP-N-acetylglucosamine enolpyruvate + NADPH + H+ in the cytosol. UDP-N-acetylmuramate:NADP+ oxidoreductase (EC 1.1.1.158, 1.3.1.98), encoded by piv:NCTC13079_01392.
- UDP-MurNAc + NAD ⇌ NADH + H+ + UDP-N-acetylglucosamine enolpyruvate in the cytosol. UDP-N-acetylmuramate:NADP+ oxidoreductase (EC 1.1.1.158, 1.3.1.98), encoded by piv:NCTC13079_01392.
- D-Glucosamine phosphate ⇌ D-Glucosamine1-phosphate in the cytosol. Phosphoglucosamine Mutase (EC 5.4.2.10), encoded by piv:NCTC13079_00258.
- D-Glucosamine1-phosphate + Acetyl-CoA → CoA + H+ + N-Acetyl-D-glucosamine1-phosphate in the cytosol. Glucosamine-1-Phosphate N-Acetyltransferase (EC 2.3.1.157), encoded by piv:NCTC13079_00533.
- N-Acetyl-D-glucosamine1-phosphate + UTP ⇌ PPi + UDP-N-acetylglucosamine in the cytosol. Udp-N-Acetylglucosamine Diphosphorylase (EC 2.7.7.23), encoded by piv:NCTC13079_00533.
- UDP-N-acetylglucosamine + Phosphoenolpyruvate → UDP-N-acetylglucosamine enolpyruvate + Phosphate in the cytosol. Phosphoenolpyruvate:Udp-N-Acetyl-D-Glucosamine 1-Carboxyvinyl-Transferase (EC 2.5.1.7), encoded by piv:NCTC13079_00411.
- UDP-N-acetylglucosamine ⇌ UDP-N-acetyl-D-mannosamine in the cytosol. UDP-N-acetyl-D-glucosamine 2-epimerase (EC 5.1.3.14), encoded by piv:NCTC13079_00320.

Genes: sgw:D7D53_08765, hhd:HBHAL_2473, plw:D5F53_14525, piv:NCTC13079_01392, piv:NCTC13079_00533, piv:NCTC13079_00411, piv:NCTC13079_00320, piv:NCTC13079_00258

Subsystem: Amino sugar and nucleotide sugar metabolism